AMP biosynthesis via de novo pathway in Streptomyces agglomeratus

Class: Purine metabolism. Proteins placed by automatic annotation (unreviewed entries).

Sub-pathway: AMP from IMP
Step 1 of 2: adenylosuccinate synthase (EC 6.3.4.4). Genes: purA (AS594_16440, A0A1E5P8Q9)
  IMP + L-aspartate + GTP = N(6)-(1,2-dicarboxyethyl)-AMP + GDP + phosphate + 2 H(+) [RHEA:15753]
Step 2 of 2: adenylosuccinate lyase (EC 4.3.2.2). Genes: AS594_29755 (A0A1E5PEU6)
  N(6)-(1,2-dicarboxyethyl)-AMP = fumarate + AMP [RHEA:16853]
  (2S)-2-[5-amino-1-(5-phospho-beta-D-ribosyl)imidazole-4-carboxamido]succinate = 5-amino-1-(5-phospho-beta-D-ribosyl)imidazole-4-carboxamide + fumarate [RHEA:23920]
